Organism: Hoeflea marina. Proteins placed by automatic annotation (unreviewed entries).

Sub-pathway: (S)-3-hydroxy-3-methylglutaryl-CoA from (R)-mevalonate
Step 1 of 1: hydroxymethylglutaryl-CoA reductase (EC 1.1.1.88). Genes: DFR52_101460 (A0A317PQN4)
  (R)-mevalonate + 2 NAD(+) + CoA = (3S)-3-hydroxy-3-methylglutaryl-CoA + 2 NADH + 2 H(+) [RHEA:14833]

Pathway: (R)-mevalonate degradation (metabolic intermediate metabolism) in Hoeflea marina.
